L-threonine biosynthesis in Aliiruegeria haliotis

Class: Amino-acid biosynthesis. Proteins placed by automatic annotation (unreviewed entries).

Sub-pathway: L-threonine from L-aspartate
Step 1 of 5: aspartate kinase (EC 2.7.2.4). Genes: CLV78_102238 (A0A2T0RV48)
  L-aspartate + ATP = 4-phospho-L-aspartate + ADP [RHEA:23776]
Step 2 of 5: aspartate-semialdehyde dehydrogenase (EC 1.2.1.11). Genes: asd (CLV78_112128, A0A2T0RHR4)
  L-aspartate 4-semialdehyde + phosphate + NADP(+) = 4-phospho-L-aspartate + NADPH + H(+) [RHEA:24284]
Step 5 of 5: threonine synthase (EC 4.2.3.1). Genes: CLV78_102254 (A0A2T0RV97)
  O-phospho-L-homoserine + H2O = L-threonine + phosphate [RHEA:10840]

Not placed at a step:
Other members. Genes: CLV78_102446 (A0A2T0RVP1)
